Protoporphyrin-IX biosynthesis in Bacillus fungorum

Class: Porphyrin-containing compound metabolism. Proteins placed by automatic annotation (unreviewed entries).

Sub-pathway: 5-aminolevulinate from L-glutamyl-tRNA(Glu)
Step 1 of 2: glutamyl-tRNA reductase (EC 1.2.1.70). Genes: hemA (CO726_11335, A0A2G6QEK2)
  (S)-4-amino-5-oxopentanoate + tRNA(Glu) + NADP(+) = L-glutamyl-tRNA(Glu) + NADPH + H(+) [RHEA:12344]
Step 2 of 2: glutamate-1-semialdehyde 2,1-aminomutase (EC 5.4.3.8). Genes: hemL (CO726_25635, A0A2G6Q726), hemL (CO726_11360, A0A2G6QEM0)
  (S)-4-amino-5-oxopentanoate = 5-aminolevulinate [RHEA:14265]

Sub-pathway: coproporphyrinogen-III from 5-aminolevulinate
Step 1 of 4: porphobilinogen synthase (EC 4.2.1.24). Genes: CO726_11355 (A0A2G6QEK9)
  2 5-aminolevulinate = porphobilinogen + 2 H2O + H(+) [RHEA:24064]
Step 3 of 4: uroporphyrinogen-III synthase (EC 4.2.1.75). Genes: CO726_11350 (A0A2G6QEU5)
  hydroxymethylbilane = uroporphyrinogen III + H2O [RHEA:18965]
Step 4 of 4: uroporphyrinogen decarboxylase (EC 4.1.1.37). Genes: hemE (CO726_27520, A0A2G6Q600)
  uroporphyrinogen III + 4 H(+) = coproporphyrinogen III + 4 CO2 [RHEA:19865]
